One subsystem of Path2Models BMID000000140399, a genome-scale metabolic model of Toxoplasma gondii ME49: 13 reactions and 17 genes.
The model assigns no subsystems; reactions are grouped by the KEGG pathway of their KEGG reaction, so a group may be only a fragment of its pathway. Arrows are two-way because the pipeline did not curate directions.

1. D-glyceraldehyde-3-phosphate aldose-ketose-isomerase, EC 5.3.1.1
   glycerone phosphate <-> D-glyceraldehyde 3-phosphate  (intracellular)
   Genes: TPI-I [TGME49_025930] or TPI-II [TGME49_033500] or MetaCyc_42_M00050_MONOMER or MetaCyc_44_M02801_MONOMER

2. 1D-myo-Inositol 4-phosphate phosphohydrolase, EC 3.1.3.25
   H2O + 1D-myo-inositol 4-phosphate(2-) <-> myo-inositol + phosphate  (intracellular)
   Genes: TGME49_222970 [TGME49_022970]

3. 1D-myo-Inositol 3-phosphate phosphohydrolase, EC 3.1.3.25
   H2O + 1D-myo-inositol 3-phosphate(2-) <-> myo-inositol + phosphate  (intracellular)
   Genes: TGME49_222970 [TGME49_022970] or MetaCyc_41_M01381_MONOMER

4. 1D-myo-Inositol 1-phosphate phosphohydrolase, EC 3.1.3.25
   H2O + 1D-myo-inositol 1-phosphate(2-) <-> myo-inositol + phosphate  (intracellular)
   Genes: TGME49_222970 [TGME49_022970]

5. CDP-diacylglycerol:myo-inositol 3-phosphatidyltransferase, EC 2.7.8.11
   H(+) + CMP + a 1-phosphatidyl-1D-myo-inositol <-> myo-inositol + a CDP-diacylglycerol  (intracellular)
   Genes: TGME49_207710 [TGME49_007710] or MetaCyc_25_M00001_MONOMER

6. ATP:1-phosphatidyl-1D-myo-inositol-4-phosphate 5-phosphotransferase, EC 2.7.1.154, 2.7.1.68
   H(+) + 1-phosphatidyl-1D-myo-inositol 3,4-bisphosphate + ADP <-> 1-phosphatidyl-1D-myo-inositol 4-phosphate + ATP  (intracellular)
   Genes: TGME49_230490 [TGME49_030490] or MetaCyc_50_M05603_MONOMER or MetaCyc_583_M00669_MONOMER or MetaCyc_583_M05359_MONOMER or MetaCyc_44_M02601_MONOMER

7. ATP:1-Phosphatidyl-1D-myo-inositol 4-phosphotransferase, EC 2.7.1.67
   H(+) + 1-phosphatidyl-1D-myo-inositol 4-phosphate + ADP <-> ATP + a 1-phosphatidyl-1D-myo-inositol  (intracellular)
   Genes: TGME49_296010 [TGME49_096010]

8. ATP:1-phosphatidyl-1D-myo-inositol 3-phosphotransferase, EC 2.7.1.137
   H(+) + 1-phosphatidyl-1D-myo-inositol 5-phosphate(3-) + ADP <-> ATP + a 1-phosphatidyl-1D-myo-inositol  (intracellular)
   Genes: MetaCyc_33_M01391_MONOMER

9. Phosphatidyl-myo-inositol-4,5-bisphosphate 4-phosphohydrolase, EC 3.1.3.36, 3.1.3.64
   H2O + 1-phosphatidyl-1D-myo-inositol 3,4-bisphosphate <-> 1-phosphatidyl-1D-myo-inositol 4-phosphate + phosphate  (intracellular)
   Genes: TGME49_230490 [TGME49_030490]

10. 1D-myo-inositol-3-phosphate lyase (isomerizing), EC 5.5.1.4
   beta-D-glucose 6-phosphate(2-) <-> 1D-myo-inositol 3-phosphate(2-)  (intracellular)

11. 1-Phosphatidyl-1D-myo-inositol-4,5-bisphosphate inositoltrisphosphohydrolase, EC 3.1.4.11
   H2O + 1-phosphatidyl-1D-myo-inositol 3,4-bisphosphate <-> H(+) + 1D-myo-inositol 1,4,5-trisphosphate + 1,2-diacyl-sn-glycerol  (intracellular)
   Genes: MetaCyc_583_M11395_MONOMER

12. 3-Oxopropanoate:NAD+ oxidoreductase (decarboxylating, CoA-acetylating), EC 1.2.1.-, 1.2.1.18, 1.2.1.27
   CoA + 3-oxopropanoate + NAD(+) <-> NADH(2-) + CO(2) + acetyl-CoA(4-)  (intracellular)
   Genes: TGME49_311370 [TGME49_111370]

13. 3-Oxopropanoate:NADP+ oxidoreductase (decarboxylating, CoA-acetylating), EC 1.2.1.-, 1.2.1.18
   CO(2) + acetyl-CoA(4-) + NADPH <-> CoA + 3-oxopropanoate + NADP(+)  (intracellular)
   Genes: TGME49_311370 [TGME49_111370]

Subsystem: Inositol phosphate metabolism